Organism: Sequoiadendron giganteum
Source: MapMan bin assignment (PLAZA 5.0)

Genes assigned to this bin (2):
- SEGI_11947
- SEGI_31206

MapMan bin: External stimuli response > pathogen > defense mechanisms > systemic acquired resistance (SAR) > pipecolic acid metabolism > pipecolate oxidase (SOX)
Identifier: 26.9.3.1.5.4
Parent bin: External stimuli response > pathogen > defense mechanisms > systemic acquired resistance (SAR) > pipecolic acid metabolism
